One subsystem of EMBL GEMs Cryptosporangium arvum DSM 44712, a genome-scale metabolic model of Cryptosporangium arvum DSM 44712: 6 reactions and 8 genes.
The model file names no subsystems; reactions are grouped by the subsystem or pathway that their identifiers have in BiGG, VMH, KEGG or MetaCyc, so a group may be only a fragment of its pathway.

- ATP + CoA + Hexadecanoate (n-C16:0) -> AMP + Palmitoyl-CoA (n-C16:0CoA) + Diphosphate in the cytosol. Fatty acid  CoA ligase  hexadecanoate (EC 6.2.1.3), encoded by WP_035848872.1 or WP_035850344.1 or WP_035851189.1 or WP_035855551.1 or WP_035856592.1 or WP_035857483.1 or WP_035858331.1 or WP_084701052.1.
- ATP + CoA + Hexadecenoate (n-C16:1) -> AMP + Hexadecenoyl-CoA (n-C16:1CoA) + Diphosphate in the cytosol. Fatty acid  CoA ligase  hexadecenoate, encoded by WP_035848872.1 or WP_035851189.1 or WP_035855551.1 or WP_035856592.1 or WP_035858331.1.
- ATP + CoA + Octadecanoate (n-C18:0) -> AMP + Diphosphate + Stearoyl-CoA (n-C18:0CoA) in the cytosol. Fatty acid  CoA ligase  octadecanoate (EC 6.2.1.3), encoded by WP_035848872.1.
- ATP + CoA + Octadecenoate (n-C18:1) -> AMP + Octadecenoyl-CoA (n-C18:1CoA) + Diphosphate in the cytosol. Fatty acid  CoA ligase  octadecenoate, encoded by WP_035848872.1 or WP_035851189.1 or WP_035855551.1 or WP_035856592.1 or WP_035858331.1.
- ATP + CoA + Arachidic acid -> AMP + Diphosphate + Arachidyl coenzyme A in the cytosol. Fatty-acid--CoA ligase, encoded by WP_035848872.1.
- ATP + CoA + Octanoate (n-C8:0) -> AMP + Octanoyl-CoA (n-C8:0CoA) + Diphosphate in the cytosol. Fatty-acid--CoA ligase (octanoate) (EC 6.2.1.3), encoded by WP_035848872.1 or WP_035850344.1.

Subsystem: Fatty acid activation